Organism: Psychrobacillus vulpis. Proteins placed by automatic annotation (unreviewed entries).

Member: tRNA (guanine(46)-N(7))-methyltransferase (EC 2.1.1.33). Genes: trmB (FG384_16670, A0A544TKM4)
  guanosine(46) in tRNA + S-adenosyl-L-methionine = N(7)-methylguanosine(46) in tRNA + S-adenosyl-L-homocysteine [RHEA:42708]

Pathway: N(7)-methylguanine-tRNA biosynthesis (trna modification) in Psychrobacillus vulpis.
